Organism: Acinetobacter johnsonii SH046
Category: Metabolite Pathway / Metabolic
Propagated by homology from SMP0000975

Summary:
The biosynthesis of a enterobacterial common antigen can begin with a di-trans,octa-cis-undecaprenyl phosphate interacts with a Uridine diphosphate-N-acetylglucosamine through undecaprenyl-phosphate α-N-acetylglucosaminyl transferase resulting in a N-acetyl-α-D-glucosaminyl-diphospho-ditrans,octacis-undecaprenol and a Uridine 5'-monophosphate. The N-acetyl-α-D-glucosaminyl-diphospho-ditrans,octacis-undecaprenol then reacts with an UDP-ManNAcA from the Amino sugar and nucleotide sugar metabolism pathway. This reaction is metabolized by a UDP-N-acetyl-D-mannosaminuronic acid transferase resulting in a uridine 5' diphosphate, a hydrogen ion and a Undecaprenyl N-acetyl-glucosaminyl-N-acetyl-mannosaminuronate-4-acetamido-4,6-dideoxy-D-galactose pyrophosphate. Glucose 1 phosphate can be metabolize by interacting with a hydrogen ion and a thymidine 5-triphosphate by either reacting with a dTDP-glucose pyrophosphorylase or a dTDP-glucose pyrophosphorylase 2 resulting in the release of a pyrophosphate and a dTDP-D-glucose. The latter compound is then dehydrated through an dTDP-glucose 4,6-dehydratase 2 resulting in water and dTDP-4-dehydro-6-deoxy-D-glucose. The latter compound interacts with L-glutamic acid through a dTDP-4-dehydro-6-deoxy-D-glucose transaminase resulting in the release of oxoglutaric acid and dTDP-thomosamine. The latter compound interacts with acetyl-coa through a dTDP-fucosamine acetyltransferase resulting in a Coenzyme A, a hydrogen Ion and a TDP-Fuc4NAc. Undecaprenyl N-acetyl-glucosaminyl-N-acetyl-mannosaminuronate-4-acetamido-4,6-dideoxy-D-galactose pyrophosphate then interacts with a TDP--Fuc4NAc through a 4-acetamido-4,6-dideoxy-D-galactose transferase resulting in a hydrogen ion, a dTDP and a Undecaprenyl N-acetyl-glucosaminyl-N-acetyl-mannosaminuronate-4-acetamido-4,6-dideoxy-D-galactose pyrophosphate. This compound is then transported through a protein wzxE into the periplasmic space so that it can be incorporated into the outer membrane.

Compounds and other labels in the diagram:
Acetyl-CoA; Coenzyme A; di-trans,octa-cis-undecaprenyl phosphate; dTDP-4-dehydro-6-deoxy-D-glucose; dTDP-D-glucose;  dTDP-thomosamine; Glucose 1-phosphate; Hydrogen Ion; L-Glutamic acid; Magnesium; N-acetyl-α-D-glucosaminyl-diphospho-ditrans,octacis-undecaprenol; NAD; Oxoglutaric acid; Phosphate; Phospho-N-acetylmuramoyl-pentapeptide-transferase; Protein; Pyridoxal 5'-phosphate; Pyrophosphate; TDP-Fuc4NAc; Thymidine 5'-triphosphate; UDP-ManNAcA; Undecaprenyl N-acetyl-glucosaminyl-N-acetyl-mannosaminuronate-4-acetamido-4,6-dideoxy-D-galactose pyrophosphate; Undecaprenyl N-acetyl-glucosaminyl-N-acetyl-mannosaminuronate pyrophosphate; Uridine 5'-diphosphate; Uridine 5'-monophosphate; Uridine diphosphate-N-acetylglucosamine; Water

Pathway: Secondary Metabolites: Enterobacterial Common Antigen Biosynthesis (SMP0449713)